L-threonine biosynthesis in Bradyrhizobium daqingense

Class: Amino-acid biosynthesis. Proteins placed by automatic annotation (unreviewed entries).

Sub-pathway: L-threonine from L-aspartate
Step 1 of 5: aspartate kinase (EC 2.7.2.4). Genes: IQ17_05030 (A0A562KXN1)
  L-aspartate + ATP = 4-phospho-L-aspartate + ADP [RHEA:23776]
Step 2 of 5: aspartate-semialdehyde dehydrogenase (EC 1.2.1.11). Genes: asd (IQ17_05070, A0A562KWH5), asd (IQ17_01857, A0A562LIU9)
  L-aspartate 4-semialdehyde + phosphate + NADP(+) = 4-phospho-L-aspartate + NADPH + H(+) [RHEA:24284]
Step 4 of 5: homoserine kinase (EC 2.7.1.39). Genes: thrB (IQ17_05490, A0A562KUM9)
  L-homoserine + ATP = O-phospho-L-homoserine + ADP + H(+) [RHEA:13985]

Not placed at a step:
Other members. Genes: IQ17_02631 (A0A562LFN7)
